Pathway: Glyoxylate and dicarboxylate metabolism - Peribacillus butanolivorans
KEGG pathway pbut00630
Organism: Peribacillus butanolivorans (Prokaryotes > Bacteria > Bacilli > Peribacillus)
The steps and any description are KEGG's general ones. This genome's genes are matched to them by orthology.
Class: Metabolism > Carbohydrate metabolism

## Glyoxylate cycle (module M00012, complete in this genome)
(1) Acetyl-CoA + Oxaloacetate <=> Citrate. Citrate + CoA <=> Acetyl-CoA + H2O + Oxaloacetate (R00351, EC 2.3.3.5). Catalysed by 2-methylcitrate synthase: DTO10_05040.
(2) Citrate <=> cis-Aconitate. Citrate <=> cis-Aconitate + H2O (R01325, EC 4.2.1.3). Catalysed by aconitate hydratase A / 2-methylisocitrate dehydratase: acnA (DTO10_24150).
(3) cis-Aconitate <=> Isocitrate. Isocitrate <=> cis-Aconitate + H2O (R01900, EC 4.2.1.3). Catalysed by aconitate hydratase A / 2-methylisocitrate dehydratase: acnA.
(4) Isocitrate => Glyoxylate. Isocitrate <=> Succinate + Glyoxylate (R00479, EC 4.1.3.1). Catalysed by isocitrate/methylisocitrate lyase: DTO10_05055.
(5) Acetyl-CoA + Glyoxylate => (S)-Malate. Reaction R00472 or R00473 then R10612. No gene is listed for this step.
(6) (S)-Malate <=> Oxaloacetate. (S)-Malate + NAD+ <=> Oxaloacetate + NADH + H+ (R00342, EC 1.1.1.37). Catalysed by malate dehydrogenase: mdh (DTO10_05030).

## Propanoyl-CoA metabolism, propanoyl-CoA => succinyl-CoA (module M00741, partly present)
(1) Propanoyl-CoA => (S)-Methylmalonyl-CoA. ATP + Propanoyl-CoA + HCO3- <=> ADP + Orthophosphate + (S)-Methylmalonyl-CoA (R01859, EC 6.4.1.3). Catalysed by propionyl-CoA carboxylase beta subunit: DTO10_02855.
(2) (S)-Methylmalonyl-CoA => (R)-Methylmalonyl-CoA. (R)-Methylmalonyl-CoA <=> (S)-Methylmalonyl-CoA (R02765, EC 5.1.99.1). Catalysed by methylmalonyl-CoA/ethylmalonyl-CoA epimerase: mce (DTO10_02860).
(3) (R)-Methylmalonyl-CoA <=> Succinyl-CoA (R00833, EC 5.4.99.2). Catalysed by methylmalonyl-CoA mutase: DTO10_02900, DTO10_02905.

## Further reactions
Acetyl-CoA => Acetoacetyl-CoA. 2 Acetyl-CoA <=> CoA + Acetoacetyl-CoA (R00238, EC 2.3.1.9). Catalysed by acetyl-CoA C-acetyltransferase: DTO10_05490, DTO10_06435, DTO10_10920, DTO10_22170, DTO10_22180, DTO10_24500.
(R)-3-Hydroxybutanoyl-CoA => Crotonoyl-CoA. (R)-3-Hydroxybutanoyl-CoA <=> Crotonoyl-CoA + H2O (R03027, EC 4.2.1.55). Catalysed by 3-hydroxybutyryl-CoA dehydratase: DTO10_22600, DTO10_24050, DTO10_24065.
(2S)-Ethylmalonyl-CoA <=> (2R)-Ethylmalonyl-CoA (R09979, EC 5.1.99.1). Catalysed by methylmalonyl-CoA/ethylmalonyl-CoA epimerase: mce.
2-Phosphoglycolate => Glycolate. 2-Phosphoglycolate + H2O <=> Glycolate + Orthophosphate (R01334, EC 3.1.3.18). Catalysed by phosphoglycolate phosphatase: DTO10_14445.
Glycolate + Oxygen <=> Glyoxylate + Hydrogen peroxide (R00475, EC 1.1.3.15). Catalysed by glycolate dehydrogenase FAD-linked subunit: glcD (DTO10_04875), DTO10_22650; glycolate dehydrogenase iron-sulfur subunit: DTO10_04870, DTO10_22645.
Hydrogen peroxide => Oxygen. 2 Hydrogen peroxide <=> Oxygen + 2 H2O (R00009, EC 1.11.1.6). Catalysed by catalase: DTO10_01795, DTO10_09040, DTO10_10120, DTO10_17880.
Glyoxylate + L-Glutamate => 2-Oxoglutarate + Glycine. Glycine + 2-Oxoglutarate <=> Glyoxylate + L-Glutamate (R00372, EC 2.6.1.-). Catalysed by 2-aminoadipate transaminase: DTO10_25955.
Glyoxylate => Glycine. L-Alanine + Glyoxylate <=> Pyruvate + Glycine (R00369, EC 2.6.1.-). Catalysed by 2-aminoadipate transaminase: DTO10_25955.
Glycine => L-Serine. 5,10-Methylenetetrahydrofolate + Glycine + H2O <=> Tetrahydrofolate + L-Serine (R00945, EC 2.1.2.1). Catalysed by glycine hydroxymethyltransferase: DTO10_10720.
Hydroxypyruvate => D-Glycerate. D-Glycerate + NAD+ <=> Hydroxypyruvate + NADH + H+ (R01388, EC 1.1.1.26, 1.1.1.81). Catalysed by glyoxylate reductase: DTO10_18965; glyoxylate/hydroxypyruvate/2-ketogluconate reductase: DTO10_21965.
Hydroxypyruvate => D-Glycerate. D-Glycerate + NADP+ <=> Hydroxypyruvate + NADPH + H+ (R01392, EC 1.1.1.79, 1.1.1.81). Catalysed by glyoxylate/hydroxypyruvate/2-ketogluconate reductase: DTO10_21965.
Glycine => Ammonia. Glycine + Tetrahydrofolate + NAD+ <=> 5,10-Methylenetetrahydrofolate + Ammonia + CO2 + NADH + H+ (R01221, EC 1.4.1.27). Catalysed by glycine cleavage system P protein (glycine dehydrogenase) subunit 1: DTO10_03135, DTO10_26175; glycine cleavage system P protein (glycine dehydrogenase) subunit 2: DTO10_03130, DTO10_26170; dihydrolipoyl dehydrogenase: lpdA (DTO10_02925), lpdA (DTO10_17775), lpdA (DTO10_19720), lpdA (DTO10_25295), lpdA (DTO10_26155); glycine cleavage system T protein (aminomethyltransferase): gcvT (DTO10_03140), gcvT (DTO10_26185); glycine cleavage system H protein: gcvH (DTO10_09605), gcvH (DTO10_26180).
Formate <=> CO2. Formate + NAD+ <=> H+ + CO2 + NADH (R00519, EC 1.17.1.9). Catalysed by formate dehydrogenase major subunit: DTO10_09865.
Glycolate <=> Glyoxylate. Glycolate + NADP+ <=> Glyoxylate + NADPH + H+ (R00465, EC 1.1.1.79). Catalysed by glyoxylate/hydroxypyruvate/2-ketogluconate reductase: DTO10_21965.
Glycolate => Glyoxylate. Glycolate + Acceptor <=> Glyoxylate + Reduced acceptor (R00476, EC 1.1.99.14). Catalysed by glycolate dehydrogenase FAD-linked subunit: glcD, DTO10_22650; glycolate dehydrogenase iron-sulfur subunit: DTO10_04870, DTO10_22645.
Glycolate <=> Glyoxylate. Glycolate + NAD+ <=> Glyoxylate + NADH + H+ (R00717, EC 1.1.1.26). Catalysed by glyoxylate reductase: DTO10_18965.
L-Glutamate => L-Glutamine. ATP + L-Glutamate + Ammonia <=> ADP + Orthophosphate + L-Glutamine (R00253, EC 6.3.1.2). Catalysed by glutamine synthetase: glnA (DTO10_21265).
D-Glycerate <=> 2-Hydroxy-3-oxopropanoate. D-Glycerate + NAD+ <=> 2-Hydroxy-3-oxopropanoate + NADH + H+ (R01745, EC 1.1.1.60). Catalysed by 2-hydroxy-3-oxopropionate reductase: DTO10_15990.
D-Glycerate <=> 2-Hydroxy-3-oxopropanoate. D-Glycerate + NADP+ <=> 2-Hydroxy-3-oxopropanoate + NADPH + H+ (R01747, EC 1.1.1.60). Catalysed by 2-hydroxy-3-oxopropionate reductase: DTO10_15990.
D-Glycerate => 2-Phospho-D-glycerate. D-Glycerate + ATP <=> 2-Phospho-D-glycerate + ADP (R08572, EC 2.7.1.165). Catalysed by glycerate 2-kinase: DTO10_25135.
Acetate => Acetyl-CoA. ATP + Acetate + CoA <=> AMP + Diphosphate + Acetyl-CoA (R00235, EC 6.2.1.1). Catalysed by acetyl-CoA synthetase: DTO10_05255, DTO10_05315.
4-Hydroxy-2-oxoglutarate <=> Pyruvate + Glyoxylate (R00470, EC 4.1.3.42). Catalysed by 2-dehydro-3-deoxyphosphogluconate aldolase / (4S)-4-hydroxy-2-oxoglutarate aldolase: eda (DTO10_00760).
N-Formylderivatives => Formate. 10-Formyltetrahydrofolate + H2O <=> Formate + Tetrahydrofolate (R00944, EC 3.5.1.10). Catalysed by formyltetrahydrofolate deformylase: purU (DTO10_11295), purU (DTO10_26150).
N-Formylderivatives => Formate. L-Formylkynurenine + H2O <=> Formate + L-Kynurenine (R01959, EC 3.5.1.9). Catalysed by arylformamidase: kynB (DTO10_06330), kynB (DTO10_19025).
meso-Tartaric acid <=> 2-Hydroxy-3-oxosuccinate. meso-Tartaric acid + NAD+ <=> 2-Hydroxy-3-oxosuccinate + NADH + H+ (R02545, EC 1.1.1.93). Catalysed by tartrate dehydrogenase/decarboxylase / D-malate dehydrogenase: DTO10_05720, DTO10_16040, DTO10_25845.
(R,R)-Tartaric acid <=> 2-Hydroxy-3-oxosuccinate. (R,R)-Tartaric acid + NAD+ <=> 2-Hydroxy-3-oxosuccinate + NADH + H+ (R06180, EC 1.1.1.93). Catalysed by tartrate dehydrogenase/decarboxylase / D-malate dehydrogenase: DTO10_05720, DTO10_16040, DTO10_25845.

## Other genes on the map
DTO10_05060: malate synthase

## Modules complete in this genome
Glyoxylate cycle (M00012)
Glycine cleavage system (M00621)
